Organism: Saccharopolyspora hordei. Proteins placed by automatic annotation (unreviewed entries).

Member: phosphogluconate dehydratase (EC 4.2.1.12). Genes: edd (HNR68_004460, A0A853AT54)
  6-phospho-D-gluconate = 2-dehydro-3-deoxy-6-phospho-D-gluconate + H2O [RHEA:17277]

Pathway: Entner-Doudoroff pathway (carbohydrate metabolism) in Saccharopolyspora hordei.
